Organism: Brassica napus
Source: MapMan bin assignment (PLAZA 5.0)

CERK1-LYK5 chitin receptor complex (4):
C09p74920, C05p41850, BNapus_Darmor_BZH_scaffold_229p00100, A05p27110

Chitin receptor protein kinase (4):
A06p34170 A07p04020 C03p58030 C07p06380

Protein kinase (11):
A02p01700, A03p05840, A03p08990, A10p20950, A10p25060, C02p00680, C02p05910, C03p06920, C03p10450, C09p57840, C09p63950

MapMan bin: External stimuli response > pathogen > pattern-triggered immunity (PTI) network > fungal elicitor response
Identifier: 26.9.1.2
Parent bin: External stimuli response > pathogen > pattern-triggered immunity (PTI) network
Child terms with annotated genes: External stimuli response > pathogen > pattern-triggered immunity (PTI) network > fungal elicitor response > CERK1-LYK5 chitin receptor complex (4); External stimuli response > pathogen > pattern-triggered immunity (PTI) network > fungal elicitor response > chitin receptor protein kinase (CEBiP) (4); External stimuli response > pathogen > pattern-triggered immunity (PTI) network > fungal elicitor response > protein kinase (PBL27/RLCK185) (11)
